L-methionine biosynthesis via de novo pathway in Kitasatospora setae KM-6054

Class: Amino-acid biosynthesis. Proteins placed by automatic annotation (unreviewed entries).

Sub-pathway: L-homoserine from L-aspartate
Step 1 of 3: aspartate kinase (EC 2.7.2.4). Genes: ask (KSE_36640, E4NE37)
  L-aspartate + ATP = 4-phospho-L-aspartate + ADP [RHEA:23776]
Step 2 of 3: aspartate-semialdehyde dehydrogenase (EC 1.2.1.11). Genes: asd (KSE_20800, E4N9M2)
  L-aspartate 4-semialdehyde + phosphate + NADP(+) = 4-phospho-L-aspartate + NADPH + H(+) [RHEA:24284]
Step 3 of 3: homoserine dehydrogenase (EC 1.1.1.3). Genes: hom (KSE_50000, E4NGZ8)
  L-homoserine + NAD(+) = L-aspartate 4-semialdehyde + NADH + H(+) [RHEA:15757]
  L-homoserine + NADP(+) = L-aspartate 4-semialdehyde + NADPH + H(+) [RHEA:15761]

Sub-pathway: L-methionine from L-homocysteine (MetH route)
Step 1 of 1: methionine synthase (EC 2.1.1.13). Genes: metH (KSE_66510, E4N2M6)
  (6S)-5-methyl-5,6,7,8-tetrahydrofolate + L-homocysteine = (6S)-5,6,7,8-tetrahydrofolate + L-methionine [RHEA:11172]

Sub-pathway: O-acetyl-L-homoserine from L-homoserine
Step 1 of 1: homoserine O-acetyltransferase (EC 2.3.1.31). Genes: metX (KSE_72870, E4NJ94)
  L-homoserine + acetyl-CoA = O-acetyl-L-homoserine + CoA [RHEA:13701]
